KBase model GCF_000196855.1: Amino sugar and nucleotide sugar metabolism
Organism: Leuconostoc gasicomitatum LMG 18811
9 reactions and 7 genes.
The model file names no subsystems; reactions are grouped by the subsystem or pathway that their identifiers have in BiGG, VMH, KEGG or MetaCyc, so a group may be only a fragment of its pathway.

1. N-Acetyl-D-glucosamine-6-phosphate amidohydrolase (rxn01484_c0), EC 3.5.1.25
   H2O + N-Acetyl-D-glucosamine 6-phosphate ⇌ Acetate + D-Glucosamine phosphate  (cytosol)
   Genes: nagA
   KEGG R02059

2. D-glucosamine-6-phosphate aminohydrolase (ketol isomerizing) (rxn00552_c0), EC 3.5.99.6
   H2O + D-Glucosamine phosphate → NH3 + D-fructose-6-phosphate  (cytosol)
   Genes: LEGAS_RS08065
   KEGG R00765

3. D-Glucosamine 1-phosphate 1,6-phosphomutase (rxn01485_c0), EC 5.4.2.10
   D-Glucosamine1-phosphate ⇌ D-Glucosamine phosphate  (cytosol)
   Genes: glmM
   KEGG R02060

4. UDP-N-acetylmuramate:NADP+ oxidoreductase (rxn02285_c0), EC 1.1.1.158, 1.3.1.98
   NADP + UDP-MurNAc ⇌ NADPH + H+ + UDP-N-acetylglucosamine enolpyruvate  (cytosol)
   Genes: murB
   KEGG R03192

5. Phosphoenolpyruvate:UDP-N-acetyl-D-glucosamine 1-carboxyvinyl-transferase (rxn00461_c0), EC 2.5.1.7
   UDP-N-acetylglucosamine + Phosphoenolpyruvate ⇌ Phosphate + UDP-N-acetylglucosamine enolpyruvate  (cytosol)
   Genes: LEGAS_RS07185
   KEGG R00660

6. Acetyl-CoA:D-glucosamine-1-phosphate N-acetyltransferase (rxn03638_c0), EC 2.3.1.157
   Acetyl-CoA + D-Glucosamine1-phosphate → CoA + H+ + N-Acetyl-D-glucosamine1-phosphate  (cytosol)
   Genes: glmU
   KEGG R05332

7. UTP:N-acetyl-alpha-D-glucosamine-1-phosphate uridylyltransferase (rxn00293_c0), EC 2.7.7.23
   UTP + N-Acetyl-D-glucosamine1-phosphate ⇌ PPi + UDP-N-acetylglucosamine  (cytosol)
   Genes: glmU
   KEGG R00416

8. UDP-N-acetyl-D-glucosamine 4-epimerase (rxn00295_c0), EC 5.1.3.2, 5.1.3.7
   UDP-N-acetylglucosamine ⇌ UDP-N-acetyl-D-galactosamine  (cytosol)
   Genes: galE
   KEGG R00418

9. UDP-N-acetyl-D-glucosamine 2-epimerase (rxn00297_c0), EC 5.1.3.14
   UDP-N-acetylglucosamine → UDP-N-acetyl-D-mannosamine  (cytosol)
   KEGG R00420

Genes: galE, nagA, LEGAS_RS08065, murB, LEGAS_RS07185, glmU, glmM